UMP biosynthesis via salvage pathway in Escherichia coli O83:H1 str. NRG 857C

Class: Pyrimidine metabolism. Proteins placed by automatic annotation (unreviewed entries).

Sub-pathway: UMP from uridine
Step 1 of 1: uridine/cytidine kinase (EC 2.7.1.48). Genes: udk (NRG857_10505, A0A0H3EKM5)
  cytidine + ATP = CMP + ADP + H(+) [RHEA:24674]
  uridine + ATP = UMP + ADP + H(+) [RHEA:16825]

Sub-pathway: uracil from uridine (phosphorylase route)
Step 1 of 1: uridine phosphorylase (EC 2.4.2.3); pyrimidine-nucleoside phosphorylase (EC 2.4.2.2). Genes: NRG857_19105 (A0A0H3ENJ9)
  uridine + phosphate = alpha-D-ribose 1-phosphate + uracil [RHEA:24388]

Sub-pathway: UMP from uracil
Step 1 of 1: uracil phosphoribosyltransferase (EC 2.4.2.9). Genes: upp (NRG857_12410, A0A0H3EN10)
  UMP + diphosphate = 5-phospho-alpha-D-ribose 1-diphosphate + uracil [RHEA:13017]
